One subsystem of AGORA2 Campylobacter jejuni CJM1cam, a genome-scale metabolic model of Campylobacter jejuni CJM1cam, version 2.01: 10 reactions and 1 gene.

1. Cobinamide adenyltransferase, EC 2.5.1.17
   ATP + Cobinamide + H+ ⇌ Adenosyl cobinamide + triphosphate(5-)  (cytosol)
   MetaNetX MNXR81868

2. Adenosyl cobinamide kinase, EC 2.7.1.156
   Adenosyl cobinamide + ATP → Adenosyl cobinamide phosphate + ADP + H+  (cytosol)
   MetaNetX MNXR81559

3. Adenosyl cobinamide phosphate guanyltransferase, EC 2.7.1.156
   Adenosyl cobinamide phosphate + GTP + H+ → Adenosine-GDP-cobinamide + Diphosphate  (cytosol)
   MetaNetX MNXR356

4. Adenosylcobalamin 5-phosphate synthase, EC 3.1.3.73
   Adenosine-GDP-cobinamide + N1-(alpha-D-ribosyl)-5,6-dimethylbenzimidazole → Adenosylcobalamin + GMP + H+  (cytosol)
   MetaNetX MNXR81563

5. Oxygen Independent coproporphyrinogen-III oxidase, EC 1.3.99.22
   2 S-Adenosyl-L-methionine + Coproporphyrinogen III → 2 CO2 + 2 5-Deoxyadenosine + 2 L-methionine + Protoporphyrinogen IX  (cytosol)
   Genes: Campylobacter_jejuni_CJM1cam__.RAST.CDS.938
   MetaNetX MNXR1273

6. protoporphyrinogen oxidase (anaerobic), EC 1.3.3.4
   3 Fumarate + Protoporphyrinogen IX → Protoporphyrin + 3 Succinate  (cytosol)
   MetaNetX MNXR69778

7. alpha-ribazole 5-phosphate phosphatase, EC 3.1.3.-
   N1-(5-Phospho-alpha-D-ribosyl)-5,6-dimethylbenzimidazole + H2O → phosphate + N1-(alpha-D-ribosyl)-5,6-dimethylbenzimidazole  (cytosol)
   MetaNetX MNXR4671

8. uroporphyrinogen methyltransferase, EC 2.1.1.107
   2 S-Adenosyl-L-methionine + Uroporphyrinogen III → 2 S-Adenosyl-L-homocysteine + dihydrosirohydrochlorin + H+  (cytosol)
   MetaNetX MNXR5286

9. sirohydrochlorin dehydrogenase (NAD), EC 1.3.1.76, 2.1.1.107
   dihydrosirohydrochlorin + NAD+ → H+ + NADH + sirohydrochlorin  (cytosol)
   MetaNetX MNXR69898

10. sirohydrochlorin ferrochelatase, EC 2.1.1.107, 1.3.1.76, 4.99.1.4
   Fe2+ + sirohydrochlorin → 3 H+ + Siroheme  (cytosol)
   MetaNetX MNXR69900

Subsystem: Vitamin B12 metabolism